Organism: Desulfotruncus arcticus DSM 17038. Proteins placed by automatic annotation (unreviewed entries).

Sub-pathway: 2-hydroxy-3-oxobutyl phosphate from D-ribulose 5-phosphate
Step 1 of 1: 3,4-dihydroxy-2-butanone-4-phosphate synthase (EC 4.1.99.12). Genes: ribB (SAMN05660649_02251, A0A1I2TGS4)
  D-ribulose 5-phosphate = (2S)-2-hydroxy-3-oxobutyl phosphate + formate + H(+) [RHEA:18457]
Step 1 of 1: 3,4-dihydroxy-2-butanone-4-phosphate synthase (EC 4.1.99.12); GTP cyclohydrolase II (EC 3.5.4.25). Genes: ribBA (SAMN05660649_01467, A0A1I2RHN8)
  D-ribulose 5-phosphate = (2S)-2-hydroxy-3-oxobutyl phosphate + formate + H(+) [RHEA:18457]
  GTP + 4 H2O = 2,5-diamino-6-hydroxy-4-(5-phosphoribosylamino)-pyrimidine + formate + 2 phosphate + 3 H(+) [RHEA:23704]

Sub-pathway: 5-amino-6-(D-ribitylamino)uracil from GTP
Step 2 of 4: diaminohydroxyphosphoribosylaminopyrimidine deaminase (EC 3.5.4.26); 5-amino-6-(5-phosphoribosylamino)uracil reductase (EC 1.1.1.193). Genes: SAMN05660649_01465 (A0A1I2RHS1)
  2,5-diamino-6-hydroxy-4-(5-phosphoribosylamino)-pyrimidine + H2O + H(+) = 5-amino-6-(5-phospho-D-ribosylamino)uracil + NH4(+) [RHEA:21868]
  5-amino-6-(5-phospho-D-ribitylamino)uracil + NADP(+) = 5-amino-6-(5-phospho-D-ribosylamino)uracil + NADPH + H(+) [RHEA:17845]

Sub-pathway: riboflavin from 2-hydroxy-3-oxobutyl phosphate and 5-amino-6-(D-ribitylamino)uracil
Step 1 of 2: 6,7-dimethyl-8-ribityllumazine synthase (EC 2.5.1.78). Genes: ribH (SAMN05660649_01468, A0A1I2R9K4)
  (2S)-2-hydroxy-3-oxobutyl phosphate + 5-amino-6-(D-ribitylamino)uracil = 6,7-dimethyl-8-(1-D-ribityl)lumazine + phosphate + 2 H2O + H(+) [RHEA:26152]

Pathway: riboflavin biosynthesis (cofactor biosynthesis) in Desulfotruncus arcticus DSM 17038.
